IMP biosynthesis via de novo pathway in Neobacillus mesonae

Class: Purine metabolism. Proteins placed by automatic annotation (unreviewed entries).

Sub-pathway: IMP from 5-formamido-1-(5-phospho-D-ribosyl)imidazole-4-carboxamide
Step 1 of 1: IMP cyclohydrolase (EC 3.5.4.10); phosphoribosylaminoimidazolecarboxamide formyltransferase (EC 2.1.2.3). Genes: purH (CHR53_02430, A0A3T0HST3)
  IMP + H2O = 5-formamido-1-(5-phospho-D-ribosyl)imidazole-4-carboxamide [RHEA:18445]
  (6R)-10-formyltetrahydrofolate + 5-amino-1-(5-phospho-beta-D-ribosyl)imidazole-4-carboxamide = 5-formamido-1-(5-phospho-D-ribosyl)imidazole-4-carboxamide + (6S)-5,6,7,8-tetrahydrofolate [RHEA:22192]

Sub-pathway: N(1)-(5-phospho-D-ribosyl)glycinamide from 5-phospho-alpha-D-ribose 1-diphosphate
Step 1 of 2: amidophosphoribosyltransferase (EC 2.4.2.14). Genes: purF (CHR53_02415, A0A3T0HSW1)
  5-phospho-beta-D-ribosylamine + L-glutamate + diphosphate = 5-phospho-alpha-D-ribose 1-diphosphate + L-glutamine + H2O [RHEA:14905]
Step 2 of 2: phosphoribosylamine--glycine ligase (EC 6.3.4.13). Genes: purD (CHR53_02435, A0A3Q9QPK3)
  5-phospho-beta-D-ribosylamine + glycine + ATP = N(1)-(5-phospho-beta-D-ribosyl)glycinamide + ADP + phosphate + H(+) [RHEA:17453]

Sub-pathway: N(2)-formyl-N(1)-(5-phospho-D-ribosyl)glycinamide from N(1)-(5-phospho-D-ribosyl)glycinamide (10-formyl THF route)
Step 1 of 1: phosphoribosylglycinamide formyltransferase 1 (EC 2.1.2.2). Genes: purN (CHR53_02425, A0A3Q9QSA2)
  N(1)-(5-phospho-beta-D-ribosyl)glycinamide + (6R)-10-formyltetrahydrofolate = N(2)-formyl-N(1)-(5-phospho-beta-D-ribosyl)glycinamide + (6S)-5,6,7,8-tetrahydrofolate + H(+) [RHEA:15053]

Sub-pathway: 5-amino-1-(5-phospho-D-ribosyl)imidazole from N(2)-formyl-N(1)-(5-phospho-D-ribosyl)glycinamide
Step 1 of 2: phosphoribosylformylglycinamidine synthase (EC 6.3.5.3). Genes: purS (CHR53_02400, A0A3Q9QRW9), purL (CHR53_02410, A0A3Q9QW39)
  N(2)-formyl-N(1)-(5-phospho-beta-D-ribosyl)glycinamide + L-glutamine + ATP + H2O = 2-formamido-N(1)-(5-O-phospho-beta-D-ribosyl)acetamidine + L-glutamate + ADP + phosphate + H(+) [RHEA:17129]
Step 1 of 2: phosphoribosylformylglycinamidine synthase (EC 6.3.5.3); glutaminase (EC 3.5.1.2). Genes: purQ (CHR53_02405, A0A3T0HT46)
  N(2)-formyl-N(1)-(5-phospho-beta-D-ribosyl)glycinamide + L-glutamine + ATP + H2O = 2-formamido-N(1)-(5-O-phospho-beta-D-ribosyl)acetamidine + L-glutamate + ADP + phosphate + H(+) [RHEA:17129]
  L-glutamine + H2O = L-glutamate + NH4(+) [RHEA:15889]
Step 2 of 2: phosphoribosylformylglycinamidine cyclo-ligase (EC 6.3.3.1). Genes: purM (CHR53_02420, A0A3Q9QR04)
  2-formamido-N(1)-(5-O-phospho-beta-D-ribosyl)acetamidine + ATP = 5-amino-1-(5-phospho-beta-D-ribosyl)imidazole + ADP + phosphate + H(+) [RHEA:23032]

Sub-pathway: 5-amino-1-(5-phospho-D-ribosyl)imidazole-4-carboxylate from 5-amino-1-(5-phospho-D-ribosyl)imidazole (N5-CAIR route)
Step 1 of 2: 5-(carboxyamino)imidazole ribonucleotide synthase (EC 6.3.4.18). Genes: purK (CHR53_02385, A0A3Q9QZ16)
  5-amino-1-(5-phospho-beta-D-ribosyl)imidazole + hydrogencarbonate + ATP = 5-carboxyamino-1-(5-phospho-D-ribosyl)imidazole + ADP + phosphate + 2 H(+) [RHEA:19317]
Step 2 of 2: 5-(carboxyamino)imidazole ribonucleotide mutase (EC 5.4.99.18). Genes: purE (CHR53_02380, A0A3Q9QPQ8)
  5-carboxyamino-1-(5-phospho-D-ribosyl)imidazole + H(+) = 5-amino-1-(5-phospho-D-ribosyl)imidazole-4-carboxylate [RHEA:13193]

Sub-pathway: 5-amino-1-(5-phospho-D-ribosyl)imidazole-4-carboxamide from 5-amino-1-(5-phospho-D-ribosyl)imidazole-4-carboxylate
Step 1 of 2: phosphoribosylaminoimidazolesuccinocarboxamide synthase (EC 6.3.2.6). Genes: purC (CHR53_02395, A0A3Q9QRW0), CHR53_06305 (A0A3T0HV14)
  5-amino-1-(5-phospho-D-ribosyl)imidazole-4-carboxylate + L-aspartate + ATP = (2S)-2-[5-amino-1-(5-phospho-beta-D-ribosyl)imidazole-4-carboxamido]succinate + ADP + phosphate + 2 H(+) [RHEA:22628]
Step 2 of 2: adenylosuccinate lyase (EC 4.3.2.2). Genes: CHR53_02390 (A0A3T0HSV9)
  (2S)-2-[5-amino-1-(5-phospho-beta-D-ribosyl)imidazole-4-carboxamido]succinate = 5-amino-1-(5-phospho-beta-D-ribosyl)imidazole-4-carboxamide + fumarate [RHEA:23920]
  N(6)-(1,2-dicarboxyethyl)-AMP = fumarate + AMP [RHEA:16853]

Sub-pathway: formate from 10-formyl-5,6,7,8-tetrahydrofolate
Step 1 of 1: formyltetrahydrofolate deformylase (EC 3.5.1.10). Genes: purU (CHR53_16345, A0A3Q9QTA5)
  (6R)-10-formyltetrahydrofolate + H2O = (6S)-5,6,7,8-tetrahydrofolate + formate + H(+) [RHEA:19833]
